Exchange and demand reactions in Desulfonatronum lacustre DSM 10312
Subsystem of EMBL GEMs Desulfonatronum lacustre DSM 10312, a genome-scale metabolic model of Desulfonatronum lacustre DSM 10312. It holds 141 reactions.

Boundary reactions, extracellular space, both ways: D-Glucose; H2O; H+; 2-Phosphoglycolate; L-Leucine; 3-Methylbutanoic acid; 3-Oxoadipate; 4-Hydroxy-benzyl alcohol; 4-Hydroxybenzoate; L-Alanine; Chloride; 5-Methylthio-D-ribose; Acetaldehyde; Acetate; Choline; Phosphate; Adenosine; Ammonium; Adenine; D-Alanyl-D-alanine; L-Glutamine; Glycine; L-Serine; L-Threonine; L-Arginine; Cys-Gly; N-Acetyl-D-glucosamine(anhydrous)N-Acetylmuramic acid; D Arabinose; Fe3+; L-Lysine; Ornithine; L-Aspartate; Arsenite; Arsenate; Potassium; L-Proline; Methanol; Butanol; Butyrate (n-C4:0); Calcium; Cellulose (n=4 repeating units); Choline sulfate; Chorismate; Citrate; Magnesium; Mn2+; Co2+; Zinc; Succinate; Formate; CO2; Core oligosaccharide lipid A; P-Cresol; Cu2+; O2; L-Glutamate; Cytidine; Deoxyadenosine; Decanoate (n-C10:0); Deoxycytidine; Dodecanoate (n-C12:0); D-Lactate; Deoxyuridine; Celluose (n=500 repeating units, beta-1,4 glc); Phosphoethanolamine KDO(2)-lipid (A); Hexadecanoate (n-C16:0); Hexadecenoate (n-C16:1); Octadecanoate (n-C18:0); Octadecenoate (n-C18:1); Tetradecanoate (n-C14:0); Ethanol; H2; Fe2+; Enterochelin; Fe-enterobactin; D-Fructose; Fumarate; Sn-Glycero-3-phosphoethanolamine; D-Gluconate; Beta-1,3/1,4-glucan (Barley, n=1500, Glc beta1->3,4 Glc); Beta-1,3/1,4-glucan (Barley, n=6, Glc beta1->3,4 Glc); Beta-1,3/1,4-glucan (Barley, n=4, Glc beta1->3,4 Glc); Glycerol 3-phosphate; Glycine betaine; Glycolate; Glycerol; 4-Amino-4-deoxy-L-arabinose modified core oligosaccharide lipid A (G. metallireducens, variant 1); 4-Amino-4-deoxy-L-arabinose modified core oligosaccharide lipid A (G. metallireducens, variant 2); Guanine; Hydrogen sulfide; Protoheme; L-Histidine; 4-Hydroxyphenylacetate; Hypoxanthine; Hexanoate (n-C6:0); Indole 3 acetaldehyde; L-Isoleucine; Indole; KDO(2)-lipid IV(A); L-Lactate; Maltopentaose; D-Mannose 1-phosphate; D-Mannose 6-phosphate; L-Methionine; Molybdate; Undecaprenyl-diphospho-N-acetylmuramoyl-(N-acetylglucosamine)-L-ala-D-glu-meso-2,6-diaminopimeloyl-D-ala-D-ala; Nitrous oxide; Nitrite; Nitrate; Uridine; (O16 antigen)x4 core oligosaccharide lipid A; Undecaprenyl diphosphate galactose-rhamnose-mannose-abequose-acetyl; Octanoate (n-C8:0); Phenylacetic acid; Propionate (n-C3:0); 1-Propanol; Putrescine; Pyruvate; Sulfate; Urate; L-Tyrosine; L-Valine; Ribitol; Salmochelin-S4-Fe-III; Salmochelin-S4; Sulfite; Sulfur; Sucrose; Thiamin; Thymidine; Thymine; Thiosulfate; Tetradecenoate (n-C14:1); Uracil; Xanthine; L-Xylulose.

Boundary reactions, cytosol, leaves the system: 4-Hydroxy-benzyl alcohol; 5'-deoxyribose; Bis-molybdopterin guanine dinucleotide; Lipoate (protein bound); Siroheme.